Organism: Bacillus aerolatus. Proteins placed by automatic annotation (unreviewed entries).

Member: carnitine 3-dehydrogenase (EC 1.1.1.108). Genes: F9802_09925 (A0A6I1FEZ8)
  carnitine + NAD(+) = 3-dehydrocarnitine + NADH + H(+) [RHEA:19265]

Pathway: carnitine metabolism (amine and polyamine metabolism) in Bacillus aerolatus.
